A KEGG organism pathway
Organism: Andrographis paniculata (Eukaryotes > Plants > Eudicots > Acanthus family)
Genes are placed on KEGG's reference pathway by orthology. The organism may not use every step.

Reactions
  L-Cysteate => Taurine. L-Cysteate <=> Taurine + CO2 (R01682, EC 4.1.1.15). Catalysed by glutamate decarboxylase: 127242480, 127242488, 127246041, 127248728, 127252887, 127257796.
  Taurine => 5-L-Glutamyl-taurine. (5-L-Glutamyl)-peptide + Taurine <=> Peptide + 5-L-Glutamyl-taurine (R01687, EC 2.3.2.2). Catalysed by gamma-glutamyltranspeptidase / glutathione hydrolase / leukotriene-C4 hydrolase: 127248412, 127252112.
  3-Sulfino-L-alanine => Hypotaurine. 3-Sulfino-L-alanine <=> Hypotaurine + CO2 (R02466, EC 4.1.1.15). Catalysed by glutamate decarboxylase: 127242480, 127242488, 127246041, 127248728, 127252887, 127257796.
  Hypotaurine => Taurine. Hypotaurine + NADPH + H+ + Oxygen <=> Taurine + NADP+ + H2O (R12959, EC 1.8.1.-). Catalysed by dimethylaniline monooxygenase (N-oxide forming) / hypotaurine monooxygenase: 127239545, 127239610, 127239993, 127247005, 127251548, 127253668, 127263579.

Compounds on the reference map, across all species
Pyruvate; Acetyl-CoA; L-Glutamate; 2-Oxoglutarate; Acetate; L-Alanine; Acetaldehyde; Sulfite; L-Cysteine; Acetyl phosphate; Taurine; L-Cysteate; Hypotaurine; Sulfoacetaldehyde; 3-Sulfino-L-alanine; Cysteamine; Taurocyamine; N-Phosphotaurocyamine; Taurocholate; 2-Hydroxyethanesulfonate; 5-L-Glutamyl-taurine; Aminoacetaldehyde; Sulfoacetate; Sulfoacetyl-CoA

This pathway is Taurine and hypotaurine metabolism - Andrographis paniculata.
KEGG pathway apan00430
Class: Metabolism > Metabolism of other amino acids

Related pathways
  Cysteine and methionine metabolism; Cyanoamino acid metabolism; Glutathione metabolism; Pyruvate metabolism; Sulfur metabolism
